Organism: Lotus japonicus
Source: MapMan bin assignment (PLAZA 5.0)

Genes assigned to this bin (3):
- Lj3g0018814
- Lj4g0005414
- Lj5g0004560

MapMan bin: Photosynthesis > calvin cycle > fructose 1,6-bisphosphate aldolase
Identifier: 1.2.5
Parent bin: Photosynthesis > calvin cycle
